Organism: Digitaria exilis
Source: MapMan bin assignment (PLAZA 5.0)

Genes assigned to this bin (4):
Dexi4A01G0005060, Dexi1B01G0029470, Dexi1A01G0030570, Dexi4B01G0005850

MapMan bin: Vesicle trafficking > post-Golgi trafficking > clathrin coated vesicle (CCV) machinery > AP-1 trans-Golgi network cargo adaptor complex > large subunit gamma (AP1G)
Identifier: 22.3.1.2.1
Parent bin: Vesicle trafficking > post-Golgi trafficking > clathrin coated vesicle (CCV) machinery > AP-1 trans-Golgi network cargo adaptor complex
